One subsystem of Oscillatoria_sp__PCC_6506__Oscillatoria_sp__PCC_9029_net_KBase_model (jackmeersman/ComputationalBiologyResearch), a genome-scale metabolic model of Kamptonema sp. PCC 6506: 10 reactions and 10 genes.
The model file names no subsystems; reactions are grouped by the subsystem or pathway that their identifiers have in BiGG, VMH, KEGG or MetaCyc, so a group may be only a fragment of its pathway.

1. maltose glucohydrolase, EC 3.2.1.20
   H2O + Maltose => 2 D-Glucose  (cytosol_0)
   Genes: kb|g.595.peg.6102 or kb|g.595.peg.259

2. Amylomaltase (maltotetraose), EC 2.4.1.25, 2.4.1.8, 3.2.1.20
   Maltose + Maltotetraose <=> D-Glucose + Maltopentaose  (cytosol_0)
   Genes: kb|g.595.peg.4373

3. Amylomaltase (maltopentaose), EC 2.4.1.25, 2.4.1.8, 3.2.1.20
   Maltose + Maltopentaose <=> D-Glucose + Maltohexaose  (cytosol_0)
   Genes: kb|g.595.peg.4373

4. Amylomaltase (maltotriose), EC 2.4.1.25, 2.4.1.8, 3.2.1.20
   Maltose + Amylotriose <=> D-Glucose + Maltotetraose  (cytosol_0)
   Genes: kb|g.595.peg.4373

5. alpha,alpha-Trehalose glucohydrolase, EC 3.2.1.28
   H2O + TRHL <=> 2 D-Glucose  (cytosol_0)
   Genes: kb|g.595.peg.5930

6. Maltose alpha-D-glucosylmutase, EC 5.4.99.16
   Maltose <=> TRHL  (cytosol_0)
   Genes: kb|g.595.peg.138 or kb|g.595.peg.2683

7. ATP alpha D glucose 1 phosphate adenylyltransferase, EC 2.7.7.27
   ATP + Glucose-1-phosphate <=> PPi + ADPglucose  (cytosol_0)
   Genes: kb|g.595.peg.1531

8. 3 phospho D glyceroyl phosphate alpha D glucose 1 phosphate 6 phosphotransferase, EC 2.7.1.106
   H+ + Glucose-1-phosphate + 1,3-Bisphospho-D-glycerate <=> 3-Phosphoglycerate + alpha-D-glucose-1,6-biphosphate  (cytosol_0)
   Genes: kb|g.595.peg.2442

9. beta-D-Glucose 1-phosphate 1,6-phosphomutase, EC 5.4.2.6
   beta-D-Glucose 1-phosphate <=> beta-D-Glucose 6-phosphate  (cytosol_0)
   Genes: ((kb|g.595.peg.5544)) or ((kb|g.595.peg.5544))

10. CTP alpha D glucose 1 phosphate cytidylyltransferase, EC 2.7.7.33
   CTP + Glucose-1-phosphate <=> PPi + CDP-glucose  (cytosol_0)
   Genes: kb|g.595.peg.835

Subsystem: Starch and sucrose metabolism